Disease: chromophobe renal cell carcinoma
Species: Mus musculus
Database: Rat Genome Database disease ontology annotations
Description: A renal cell carcinoma that has material basis in chromophobe cell that appear pale when viewed under microscope, but that are larger and display different features than clear cells.
Identifier: DOID:4471
Synonyms: chromophobe adenocarcinoma; chromophobe carcinoma of kidney; kidney chromophobe; renal cell carcinoma, chromophobe cell
Parent terms: is a renal cell carcinoma
Evidence codes: ISO sequence orthology

Genes annotated directly (2):
- Hnf1a (HNF1 homeobox A): ISO PMID:15649945
- Birc5 (baculoviral IAP repeat-containing 5): exacerbates, ISO PMID:31964418
